2-deoxy-D-ribose 1-phosphate degradation in Caldicellulosiruptor owensensis OL

Class: Carbohydrate degradation. Proteins placed by automatic annotation (unreviewed entries).

Sub-pathway: D-glyceraldehyde 3-phosphate and acetaldehyde from 2-deoxy-alpha-D-ribose 1-phosphate
Step 2 of 2: deoxyribose-phosphate aldolase (EC 4.1.2.4). Genes: deoC (Calow_1517, E4Q3B4)
  2-deoxy-D-ribose 5-phosphate = D-glyceraldehyde 3-phosphate + acetaldehyde [RHEA:12821]
